Tryptophan metabolism - Vespa velutina (Asian hornet)
KEGG pathway vve00380
Organism: Vespa velutina (Asian hornet) (Eukaryotes > Animals > Insects > Hymenoptera)
Projected from a reference pathway through KEGG orthologs, so not all of it need apply to this organism.
Class: Metabolism > Amino acid metabolism

[Melatonin biosynthesis, animals, tryptophan => serotonin => melatonin (module M00037, partly present)]
1. L-Tryptophan => 5-Hydroxy-L-tryptophan. Tetrahydrobiopterin + L-Tryptophan + Oxygen <=> 5-Hydroxy-L-tryptophan + Dihydrobiopterin + H2O (R01814, EC 1.14.16.4). Catalysed by tryptophan 5-monooxygenase: Trhn (124954465).
2. 5-Hydroxy-L-tryptophan => Serotonin. 5-Hydroxy-L-tryptophan <=> Serotonin + CO2 (R02701, EC 4.1.1.28). Catalysed by aromatic-L-amino-acid/L-tryptophan decarboxylase: Ddc (124955828), 124950031.
3. Serotonin => N-Acetylserotonin. Reaction R02911. No gene is listed for this step.
4. N-Acetylserotonin => Melatonin. Reaction R03130. No gene is listed for this step.

[Further reactions]
- L-Tryptophan => L-Formylkynurenine. L-Tryptophan + Oxygen <=> L-Formylkynurenine (R00678, EC 1.13.11.11). Catalysed by tryptophan 2,3-dioxygenase: vermilion (124950070).
- L-Formylkynurenine => L-Kynurenine. L-Formylkynurenine + H2O <=> Formate + L-Kynurenine (R01959, EC 3.5.1.9). Catalysed by arylformamidase: KFase (124950234).
- L-Kynurenine => 3-Hydroxy-L-kynurenine. L-Kynurenine + Oxygen + NADPH + H+ <=> 3-Hydroxy-L-kynurenine + NADP+ + H2O (R01960, EC 1.14.13.9). Catalysed by kynurenine 3-monooxygenase: cn (124953993).
- L-Tryptophan => Tryptamine. L-Tryptophan <=> Tryptamine + CO2 (R00685, EC 4.1.1.105, 4.1.1.28). Catalysed by aromatic-L-amino-acid/L-tryptophan decarboxylase: Ddc, 124950031.
- 3-Hydroxyanthranilate => Cinnavalininate. 2 3-Hydroxyanthranilate + 4 Oxygen <=> Cinnavalininate + 2 Superoxide + 2 Hydrogen peroxide + 2 H+ (R02670, EC 1.11.1.6). Catalysed by catalase: Cat (124950328).
- Indole-3-acetaldehyde => Indole-3-acetate. Indole-3-acetaldehyde + NAD+ + H2O <=> Indole-3-acetate + NADH + H+ (R02678, EC 1.2.1.3). Catalysed by aldehyde dehydrogenase (NAD+): Aldh (124954669), 124948973; aldehyde dehydrogenase family 7 member A1: Aldh7A1 (124952123).
- Formylanthranilate => Anthranilate. Formylanthranilate + H2O <=> Formate + Anthranilate (R00988, EC 3.5.1.9). Catalysed by arylformamidase: KFase.
- L-Kynurenine => 4-(2-Aminophenyl)-2,4-dioxobutanoate. L-Kynurenine + 2-Oxoglutarate <=> 4-(2-Aminophenyl)-2,4-dioxobutanoate + L-Glutamate (R01956, EC 2.6.1.7). Catalysed by kynurenine---oxoglutarate transaminase / cysteine-S-conjugate beta-lyase / glutamine---phenylpyruvate transaminase: Kyat (124952186); kynurenine/2-aminoadipate aminotransferase: 124946527, 124957833.
- 3-Hydroxy-L-kynurenine => 4-(2-Amino-3-hydroxyphenyl)-2,4-dioxobutanoate. 3-Hydroxy-L-kynurenine + 2-Oxoglutarate <=> 4-(2-Amino-3-hydroxyphenyl)-2,4-dioxobutanoate + L-Glutamate (R04171, EC 2.6.1.7). Catalysed by kynurenine---oxoglutarate transaminase / cysteine-S-conjugate beta-lyase / glutamine---phenylpyruvate transaminase: Kyat; kynurenine/2-aminoadipate aminotransferase: 124946527, 124957833.
- 2-Oxoadipate => Glutaryl-CoA. 2-Oxoadipate + CoA + NAD+ <=> Glutaryl-CoA + CO2 + NADH + H+ (R01933, EC 1.2.1.-). Catalysed by dihydrolipoyl dehydrogenase: 124956242; 2-oxoglutarate dehydrogenase E2 component (dihydrolipoamide succinyltransferase): 124953313; 2-oxoadipate dehydrogenase E1 component: 124955927.
- Glutaryl-CoA => Crotonoyl-CoA. Glutaryl-CoA + Electron-transferring flavoprotein <=> Crotonoyl-CoA + Reduced electron-transferring flavoprotein + CO2 (R02488, EC 1.3.8.6). Catalysed by glutaryl-CoA dehydrogenase: 124954158.
- Crotonoyl-CoA => (S)-3-Hydroxybutanoyl-CoA. (S)-3-Hydroxybutanoyl-CoA <=> Crotonoyl-CoA + H2O (R03026, EC 4.2.1.17). Catalysed by enoyl-CoA hydratase: Echs1 (124952999); enoyl-CoA hydratase / long-chain 3-hydroxyacyl-CoA dehydrogenase: Mtpalpha (124947866).
- Acetoacetyl-CoA => Acetyl-CoA. 2 Acetyl-CoA <=> CoA + Acetoacetyl-CoA (R00238, EC 2.3.1.9). Catalysed by acetyl-CoA C-acetyltransferase: Acat1 (124955220), Acat2 (124957761).
- 5-Hydroxy-N-formylkynurenine => 5-Hydroxykynurenine. 5-Hydroxy-N-formylkynurenine + H2O <=> 5-Hydroxykynurenine + Formate (R04911, EC 3.5.1.9). Catalysed by arylformamidase: KFase.
- 5-Hydroxykynurenine => 5-Hydroxykynurenamine. 5-Hydroxykynurenamine + CO2 <=> 5-Hydroxykynurenine (R04909, EC 4.1.1.28). Catalysed by aromatic-L-amino-acid/L-tryptophan decarboxylase: Ddc, 124950031.
- 5-Hydroxyindoleacetaldehyde => 5-Hydroxyindoleacetate. 5-Hydroxyindoleacetaldehyde + NAD+ + H2O <=> 5-Hydroxyindoleacetate + H+ + NADH (R04903, EC 1.2.1.3). Catalysed by aldehyde dehydrogenase (NAD+): Aldh, 124948973; aldehyde dehydrogenase family 7 member A1: Aldh7A1.
